TRNA-queuosine biosynthesis in Marinobacterium halophilum

Class: tRNA modification. Proteins placed by automatic annotation (unreviewed entries).

Member: preQ1 synthase (EC 1.7.1.13). Genes: queF (CLV44_11590, A0A2P8ETW9)
  7-aminomethyl-7-carbaguanine + 2 NADP(+) = 7-cyano-7-carbaguanine + 2 NADPH + 3 H(+) [RHEA:13409]
Member: tRNA-guanosine(34) preQ1 transglycosylase (EC 2.4.2.29). Genes: tgt (CLV44_12216, A0A2P8EQT3)
  7-aminomethyl-7-carbaguanine + guanosine(34) in tRNA = 7-aminomethyl-7-carbaguanosine(34) in tRNA + guanine [RHEA:24104]
Member: S-adenosylmethionine:tRNA ribosyltransferase-isomerase (EC 2.4.99.17). Genes: queA (CLV44_12215, A0A2P8EQP5)
  7-aminomethyl-7-carbaguanosine(34) in tRNA + S-adenosyl-L-methionine = epoxyqueuosine(34) in tRNA + adenine + L-methionine + 2 H(+) [RHEA:32155]
Member: epoxyqueuosine reductase (EC 1.17.99.6). Genes: queG (CLV44_102247, A0A2P8F3P4)
  epoxyqueuosine(34) in tRNA + AH2 = queuosine(34) in tRNA + A + H2O [RHEA:32159]
